A KEGG organism pathway
Organism: Candidatus Mikella endobia (Prokaryotes > Bacteria > Enterobacteria > Mikella)
Derived from the reference map by orthology, which does not show that the pathway is active here.

Genes:
- rpoB (PMARG_ME00113): DNA-directed RNA polymerase subunit beta [K03043; EC 2.7.7.6]
- rpoC (PMARG_ME00112): DNA-directed RNA polymerase subunit beta' [K03046; EC 2.7.7.6]
- rpoA (PMARG_ME00080): DNA-directed RNA polymerase subunit alpha [K03040; EC 2.7.7.6]

Name of this pathway: RNA polymerase - Candidatus Mikella endobia
KEGG pathway cmik03020
Class: Genetic Information Processing > Transcription
